Succinyl-CoA degradation in Oncorhynchus mykiss

Class: Ketone metabolism. Proteins placed by automatic annotation (unreviewed entries).

Sub-pathway: acetoacetyl-CoA from succinyl-CoA
Step 1 of 1: 3-oxoacid CoA-transferase (EC 2.8.3.5). Genes: LOC110535107 (A0A8C7R127), ENSOMYG00000047505.2 (A0A8C7V5S2)
  a 3-oxo acid + succinyl-CoA = a 3-oxoacyl-CoA + succinate [RHEA:24564]
Step 1 of 1: 3-oxoacid CoA-transferase (EC 2.8.3.5). Genes: ENSOMYG00000047505.2 (A0A060WD32), LOC110535107 (A0A8C7R438), oxct1a (A0A8C7T627)
  a 3-oxo acid + succinyl-CoA = a 3-oxoacyl-CoA + succinate [RHEA:24564]
  acetoacetate + succinyl-CoA = acetoacetyl-CoA + succinate [RHEA:25480]
